MapMan bin: Protein homeostasis > ubiquitin-proteasome system > membrane-associated protein degradation > ER-associated protein degradation (ERAD) > substrate extraction > substrate-to-CDC48 bridging factor (PUX1)
Species: Utricularia gibba
Database: MapMan bin assignment (PLAZA 5.0)
Identifier: 19.2.4.2.2.1
Parent bin: Protein homeostasis > ubiquitin-proteasome system > membrane-associated protein degradation > ER-associated protein degradation (ERAD) > substrate extraction

Genes assigned to this bin (1):
- unitig_62.g23368
